Cell wall organisation > sporopollenin > biosynthesis > acyl-CoA synthetase (ACS5)
Miscanthus sinensis, MapMan bin assignment (PLAZA 5.0)

Identifier: 21.8.1.3
Parent bin: Cell wall organisation > sporopollenin > biosynthesis

Genes assigned to this bin (4):
Misin12G075900 Misin05G008700 Misin05G000300 Misin11G075500
